# RNA processing > RNA surveillance > mRNA deadenylation-dependent decay > mRNA decapping complex > scaffold component VCS

Organism: Spirodela polyrhiza
Source: MapMan bin assignment (PLAZA 5.0)

Genes assigned to this bin (1):
- Spipo12G0021000

Identifier: 16.4.2.2.4
Parent bin: RNA processing > RNA surveillance > mRNA deadenylation-dependent decay > mRNA decapping complex
